EMBL GEMs Allochromatium warmingii DSM 173: Reactions with no subsystem
Organism: Allochromatium warmingii DSM 173
6 reactions and 6 genes.

- O-Acetyl-L-serine + Thiosulfate => Acetate + S-Sulfo-L-cysteine in the cytosol. CYSS2 (EC 2.5.1.47), encoded by WP_091334657.1.
- Glutaredoxin (oxidized) + 2 Reduced glutathione => Glutaredoxin (reduced) + Oxidized glutathione in the cytosol. Glutaredoxin reductase (EC 1.8.4.2), encoded by WP_091333023.1 or WP_091333992.1.
- Oxidized glutathione + 2 H2O <=> 2 Reduced glutathione + Hydrogen peroxide in the extracellular space. Glutathione peroxidase, encoded by WP_091335044.1.
- 3-Phospho-D-glycerate <=> D-Glycerate 2-phosphate in the cytosol. Phosphoglycerate mutase (EC 5.4.2.12), encoded by WP_091331712.1.
- CoA + Pyruvate + Ferredoxin (oxidized form 4:2) <=> Acetyl-CoA + CO2 + H+ + Ferredoxin (reduced form 4:2) in the cytosol. Pyruvate synthase, encoded by WP_091333410.1.
- 0.000215957 10-Formyltetrahydrofolate + 0.497466 L-Alanine + 0.000215957 S-Adenosyl-L-methionine + 0.286451 L-Arginine + 0.233442 L-Asparagine + 0.233442 L-Aspartate + 52.4155 ATP + 0.00504062 Calcium + 0.00504062 Chloride + 0.000557809 CoA + 9.68419e-05 Co2+ + 0.129292 CTP + 0.000686609 Cu2+ + 0.0886878 L-Cysteine + 0.0253397 DATP + 0.0261638 DCTP + 0.0261638 DGTP + 0.0253397 DTTP + 0.000215957 FAD + 0.00650293 Fe2+ + 0.00756142 Fe3+ + 0.254849 L-Glutamine + 0.254849 L-Glutamate + 0.59329 Glycine + 0.208303 GTP + 47.0666 H2O + 0.0917461 L-Histidine + 0.281354 L-Isoleucine + 0.189029 Potassium + 0.436303 L-Leucine + 0.332324 L-Lysine + 0.148832 L-Methionine + 0.00840103 Magnesium + 0.000215957 5,10-Methylenetetrahydrofolate + 0.000669178 Mn2+ + 9.68419e-05 Menaquinol 8 + 0.00177318 NAD+ + 0.000432883 NADP+ + 0.179414 L-Phenylalanine + 0.214074 L-Proline + 0.000215957 Pyridoxal 5'-phosphate + 0.000215957 Riboflavin + 0.208977 L-Serine + 0.004201 Sulfate + 0.000215957 5,6,7,8-Tetrahydrofolate + 0.000215957 Thiamine diphosphate + 0.245675 L-Threonine + 0.0550478 L-Tryptophan + 0.133541 L-Tyrosine + 0.0968419 Undecaprenyl-diphospho-N-acetylmuramoyl-(N-acetylglucosamine)-L-ala-D-glu-meso-2,6-diaminopimeloyl-D-ala-D-ala + 0.139553 UTP + 0.409798 L-Valine + 0.000330231 Zinc => 52.2462 ADP + 52.2462 H+ + 52.242 Phosphate + 0.749462 Diphosphate in the cytosol. Biomass reaction, no gene assigned.

Genes: WP_091334657.1, WP_091333023.1, WP_091333992.1, WP_091335044.1, WP_091331712.1, WP_091333410.1